AGORA2 Prevotella albensis DSM 11370: Biotin metabolism
Organism: Prevotella albensis DSM 11370
4 reactions and 3 genes.
Reactions are grouped by the subsystem they have in other AGORA2 strains.

1. 8-amino-7-oxononanoate synthase, EC 2.3.1.47
   L-alanine + H+ + Pimeloyl-CoA <=> 8-Amino-7-oxononanoate + CO2 + CoA  (cytoplasm)
   Genes: g.207235.CDS.152

2. biotin-[acetyl-CoA-carboxylase] ligase, irreversible, EC 6.2.1.11, 6.3.4.9, 6.3.4.10, 6.3.4.11, 6.3.4.15
   Biotinyl-5-AMP + Diphosphate => ATP + Biotin + H+  (cytoplasm)
   Genes: g.207235.CDS.1686

3. biotin-carboxyl-carrier-protein:carbon-dioxide ligase (ADP-forming), EC 6.3.4.14
   Holocarboxylase (biotin covalent bound to Lys residue of apoC) + ATP + Bicarbonate <=> ADP + Carboxybiotin-carboxyl-carrier protein + H+ + phosphate  (cytoplasm)
   Genes: unknown genes and g.207235.CDS.1686 and unknown gene

4. Biotinidase (Biotin), EC 3.5.1.12
   Biocytin + H2O => Biotin + L-lysine  (cytoplasm)
   Genes: g.207235.CDS.999

Genes: g.207235.CDS.152, g.207235.CDS.1686, g.207235.CDS.999